A KEGG organism pathway
Organism: Propionibacterium freudenreichii subsp. shermanii CIRM-BIA1 (Prokaryotes > Bacteria > Actinomycetota > Propionibacterium)
The steps and any description are KEGG's general ones. This genome's genes are matched to them by orthology.

[Interactions and regulation (reference wiring, genes placed by orthology)]
  PFREUD_10530 [MMAB] activates Cob(II)alamin by binding.
  Cobamide coenzyme activates mutB/mutA.
  Cobamide coenzyme binds argK.
  argK binds mutB/mutA.

[Genes]
  PFREUD_10530: Cobalamin adenosyltransferase [K00798; EC 2.5.1.17]
  argK (PFREUD_07640): Kinase ArgK [K07588; EC 3.6.5.-]
  mutB (PFREUD_07650): Methylmalonyl-CoA mutase large subunit (Methylmalonyl-CoA mutase alpha subunit) (MCM-alpha) (MUTB-(R)-2-Methyl-3-oxopropanoyl-CoA CoA-carbonylmutase) [K01847; EC 5.4.99.2]
  mutA (PFREUD_07660): Methylmalonyl-CoA mutase small subunit (Methylmalonyl-CoA mutase beta subunit) (MCB-beta) [K01847; EC 5.4.99.2]
  metH (PFREUD_11340): methionine synthase (5-methyltetrahydrofolate:L-homocysteine S-methyltransferase) [K00548; EC 2.1.1.13]

Name of this pathway: Cobalamin transport and metabolism - Propionibacterium freudenreichii subsp. shermanii CIRM-BIA1
KEGG pathway pfr04980
Class: Organismal Systems > Digestive system
